Organism: Crenothrix polyspora. Proteins placed by automatic annotation (unreviewed entries).

Sub-pathway: L-seryl-tRNA(Sec) from L-serine and tRNA(Sec)
Step 1 of 1: serine--tRNA ligase (EC 6.1.1.11). Genes: serS (CRENPOLYSF2_1330009, A0A1R4H0Q5), serS (CRENPOLYSF1_690020, A0A1R4HGM1)
  tRNA(Sec) + L-serine + ATP = L-seryl-tRNA(Sec) + AMP + diphosphate + H(+) [RHEA:42580]
  tRNA(Ser) + L-serine + ATP = L-seryl-tRNA(Ser) + AMP + diphosphate + H(+) [RHEA:12292]

Pathway: selenocysteinyl-tRNA(Sec) biosynthesis (aminoacyl-trna biosynthesis) in Crenothrix polyspora.
